scopoletin biosynthesis

Organism: Rosa chinensis
Source: RchinensisCyc enzyme list, placed on PMN pathways by enzyme name (computationally predicted pathway/genome database)

Identifier: PWY-6792
Pathway class: Coumarins Biosynthesis
Linked pathways: (E)-caffeoyl-CoA -> phenylpropanoid biosynthesis
Evidence in the reference record: experimental
References: PMID 18547395

Summary (from the reference record of this pathway):
Scopoletin (7-hydroxy-6-methoxy coumarin) is a hydroxycoumarin. It is found in a number of plant species including Arabidopsis, cassava, sweet potato, sunflower, cotton and tobacco [PMID 19004461, 18547395]. Scopoletin is thought to be involved in plant defense responses. In tobacco, accumulation of scopoletin was shown to strongly correlate with tobacco mosaic virus-induced localized acquired resistance [PMID 12060240]. Scopoletin was indicated to have many pharmacological effects as well, such as antidepressant [PMID 20599906], anti-arthritic [PMID 21078410], anti-gastro-esophageal inflammatory [PMID 21163341], potential in ameliorate insulin resistance [PMID 20886413], and potential in treatment of hypertriglyceridemia [PMID 17786283]. In addition, it was also shown to have antitermite activity [PMID 20563628]. The biosynthesis pathway leading to scopoletin in plants is still largely unclear. Genetic and biochemical evidence in Arabidopsis supports that, in this plant, scopoletin is derived from feruloyl-CoA, not ferulate [PMID 18547395] as previously thought. A 2-oxoglutarate-dependent dioxygenase is responsible for the ortho-hydroxylation of feruloyl-CoA, an important branch point from lignin biosynthesis. Ortho-hydroxylation of the feruloyl-CoA aromatic ring is followed by trans-cis isomerization of the side chain, and subsequent lactonization to close the ring and yield scopoletin. The mechanism of the E-Z isomerization step in the biosynthesis of coumarins varies between genera or even species, for being either light-dependent photoisomerization or light-independent enzyme catalyzed isomerization [PMID 19004461]. It is not clear what mechanism is involved in the above depicted scopoletin biosynthesis pathway in Arabidopsis.

Steps:
1. S-adenosyl-L-methionine + (E)-caffeoyl-CoA => H+ + feruloyl-CoA + S-adenosyl-L-homocysteine (EC 2.1.1.104; CAFFEOYL-COA-O-METHYLTRANSFERASE-RXN)
   enzyme: caffeoyl-CoA O-methyltransferase, encoded by RcHm_v2.0_Chr5g0027561, RcHm_v2.0_Chr3g0467881, RcHm_v2.0_Chr2g0092621, RcHm_v2.0_Chr2g0092631, RcHm_v2.0_Chr2g0092641, RcHm_v2.0_Chr2g0092651, RcHm_v2.0_Chr2g0092661, RcHm_v2.0_Chr2g0092671, RcHm_v2.0_Chr2g0092701, RcHm_v2.0_Chr2g0092711, RcHm_v2.0_Chr2g0092721, RcHm_v2.0_Chr2g0093901, RcHm_v2.0_Chr2g0093911, RcHm_v2.0_Chr6g0256691, RcHm_v2.0_Chr2g0102321
2. feruloyl-CoA + 2-oxoglutarate + dioxygen => 6'-hydroxyferuloyl-CoA + succinate + CO2 (EC 1.14.11; RXN-12349)
   enzyme: 4-feruloyl 2-hydroxylase, encoded by RcHm_v2.0_Chr4g0443221, RcHm_v2.0_Chr5g0026211, RcHm_v2.0_Chr5g0082981, RcHm_v2.0_Chr5g0082991, RcHm_v2.0_Chr5g0083001, RcHm_v2.0_Chr5g0083061, RcHm_v2.0_Chr5g0083081, RcHm_v2.0_Chr3g0494961, RcHm_v2.0_Chr7g0181041
3. 6'-hydroxyferuloyl-CoA => scopoletin + coenzyme A (RXN-12350; spontaneous)

Genes (24): RcHm_v2.0_Chr5g0027561, RcHm_v2.0_Chr3g0467881, RcHm_v2.0_Chr2g0092621, RcHm_v2.0_Chr2g0092631, RcHm_v2.0_Chr2g0092641, RcHm_v2.0_Chr2g0092651, RcHm_v2.0_Chr2g0092661, RcHm_v2.0_Chr2g0092671, RcHm_v2.0_Chr2g0092701, RcHm_v2.0_Chr2g0092711, RcHm_v2.0_Chr2g0092721, RcHm_v2.0_Chr2g0093901, RcHm_v2.0_Chr2g0093911, RcHm_v2.0_Chr6g0256691, RcHm_v2.0_Chr2g0102321, RcHm_v2.0_Chr4g0443221, RcHm_v2.0_Chr5g0026211, RcHm_v2.0_Chr5g0082981, RcHm_v2.0_Chr5g0082991, RcHm_v2.0_Chr5g0083001, RcHm_v2.0_Chr5g0083061, RcHm_v2.0_Chr5g0083081, RcHm_v2.0_Chr3g0494961, RcHm_v2.0_Chr7g0181041
